Organism: Pseudorhodobacter turbinis. Proteins placed by automatic annotation (unreviewed entries).

Member. Genes: EOK75_10520 (A0A4V1E0X2)
  apo-[peptidyl-carrier protein] + CoA = holo-[peptidyl-carrier protein] + adenosine 3',5'-bisphosphate + H(+) [RHEA:46228]
  apo-[aryl-carrier protein] + CoA = holo-[aryl-carrier protein] + adenosine 3',5'-bisphosphate + H(+) [RHEA:48404]
Member. Genes: EOK75_08365 (A0A4V1E0T5)
  apo-[aryl-carrier protein] + CoA = holo-[aryl-carrier protein] + adenosine 3',5'-bisphosphate + H(+) [RHEA:48404]
  apo-[peptidyl-carrier protein] + CoA = holo-[peptidyl-carrier protein] + adenosine 3',5'-bisphosphate + H(+) [RHEA:46228]

Pathway: enterobactin biosynthesis (siderophore biosynthesis) in Pseudorhodobacter turbinis.
